Organism: Quercus suber
Source: CorkoakCyc enzyme list, placed on PMN pathways by enzyme name (computationally predicted pathway/genome database)

Reactions in order:
1. IMP + H2O + NAD+ <=> XMP + NADH + H+ (EC 1.1.1.205)
   enzyme: inosine 5'-monophosphate dehydrogenase, encoded by LOC112002412, LOC112005190, LOC111999830, LOC112038462
2. XMP + H2O + L-glutamine + ATP => 2 H+ + L-glutamate + GMP + diphosphate + AMP (EC 6.3.5.2)
   enzyme: xanthosine-5'-phosphate:L-glutamine amido-ligase (AMP-forming), encoded by LOC111995546, LOC112011530, LOC112034202, LOC112035249
3. ATP + GMP <=> ADP + GDP (EC 2.7.4.8)
   enzyme: guanylate kinase, encoded by LOC112019780, LOC111985360, LOC112013006
4. ATP + GDP => ADP + GTP (EC 2.7.4.6)
   no enzyme is linked to this step in the database

Genes (11): LOC112002412, LOC112005190, LOC111999830, LOC112038462, LOC111995546, LOC112011530, LOC112034202, LOC112035249, LOC112019780, LOC111985360, LOC112013006

The pathway described above is: guanosine ribonucleotides de novo biosynthesis

Identifier: PWY-7221
Pathway class: Purine Riboucleotide De Novo Biosynthesis
Part of: superpathway of purine nucleotides de novo biosynthesis I; superpathway of guanosine nucleotides de novo biosynthesis I
Linked pathways: IMP -> Inosine-5'-phosphate Biosynthesis; GDP -> guanosine deoxyribonucleotides de novo biosynthesis I; GTP -> guanosine deoxyribonucleotides de novo biosynthesis II
Evidence in the reference record: experimental

Summary (from the reference record of this pathway):
The first purine nucleotide that is synthesized de novo is IMP. IMP is converted to XMP by the enzyme inosine 5'-monophosphate dehydrogenase, and the latter is converted to the first guanosine nucleotide, GMP, by the action of GMP synthetase, an enzyme that can use either glutamine or ammonia as substrate. GMP is phosphorylated to GDP and subsequently to GTP by the enzymes guanylate kinase and nucleoside diphosphate kinase, respectively. In bacterial systems genetic studies indicate that the majority of de novo purine biosynthetic genes are unlinked but may act as a single unit of regulation controlled by the `purR' repressor protein [PMID 2404765].
